Glyoxylate Metabolism in Burkholderia pseudomallei K96243
Subsystem of EMBL GEMs Burkholderia pseudomallei K96243, a genome-scale metabolic model of Burkholderia pseudomallei K96243. It holds 4 reactions and 6 genes.
The model file names no subsystems; reactions are grouped by the subsystem or pathway that their identifiers have in BiGG, VMH, KEGG or MetaCyc, so a group may be only a fragment of its pathway.

- 2 Glyoxylate + H+ → 2-Hydroxy-3-oxopropanoate + CO2 in the cytosol. Glyoxalate carboligase (EC 4.1.1.47), encoded by YP_108074.1.
- ATP + (R)-Glycerate → 3-Phospho-D-glycerate + ADP + H+ in the cytosol. Glycerate kinase (EC 2.7.1.31), encoded by YP_108023.1 or YP_110148.1.
- Glyoxylate + H+ + Nicotinamide adenine dinucleotide - reduced → Glycolate + Nicotinamide adenine dinucleotide in the cytosol. Glycolate dehydrogenase (NAD) (EC 1.1.1.79), encoded by YP_106961.1 or YP_108197.1 or YP_112267.1.
- Glyoxylate + H+ + Nicotinamide adenine dinucleotide phosphate - reduced → Glycolate + Nicotinamide adenine dinucleotide phosphate in the cytosol. Glycolate dehydrogenase (NADP) (EC 1.1.1.79), encoded by YP_106961.1 or YP_108197.1.